# Multi-process regulation > Programmed Cell Death (PCD) system > PCD regulatory protein (NSL1)

Organism: Cenchrus purpureus
Source: MapMan bin assignment (PLAZA 5.0)

Genes assigned to this bin (2):
- GWHGAORA003847
- GWHGAORA038792

Identifier: 27.2.12
Parent bin: Multi-process regulation > Programmed Cell Death (PCD) system
